External stimuli response > light > UV-A/blue light > PLP-mediated photoperception
Chenopodium quinoa, MapMan bin assignment (PLAZA 5.0)

Identifier: 26.1.2.4
Parent bin: External stimuli response > light > UV-A/blue light
Child terms with annotated genes: External stimuli response > light > UV-A/blue light > PLP-mediated photoperception > photoreceptor (PLP) (2)

External stimuli response > light > UV-A/blue light > PLP-mediated photoperception > photoreceptor (PLP) (2):
LOC110713597 LOC110698015
